Lipopolysaccharide biosynthesis - Pseudomonas phenolilytica
KEGG pathway pphn00540
Organism: Pseudomonas phenolilytica (Prokaryotes > Bacteria > other Gammaproteobacteria > Pseudomonas)
Projected from a reference pathway through KEGG orthologs, so not all of it need apply to this organism.
Class: Metabolism > Glycan biosynthesis and metabolism

[KDO2-lipid A biosynthesis, Raetz pathway, LpxL-LpxM type (module M00060, partly present)]
Step 1: UDP-N-acetyl-alpha-D-glucosamine => UDP-3-O-(3-hydroxytetradecanoyl)-N-acetylglucosamine. (3R)-3-Hydroxytetradecanoyl-[acyl-carrier protein] + UDP-N-acetyl-alpha-D-glucosamine <=> Acyl-carrier protein + UDP-3-O-(3-hydroxytetradecanoyl)-N-acetylglucosamine (R04567, EC 2.3.1.129). Catalysed by UDP-N-acetylglucosamine acyltransferase: lpxA (HU825_12505).
Step 2: UDP-3-O-(3-hydroxytetradecanoyl)-N-acetylglucosamine => UDP-3-O-(3-hydroxytetradecanoyl)-D-glucosamine. UDP-3-O-(3-hydroxytetradecanoyl)-N-acetylglucosamine + H2O <=> UDP-3-O-(3-hydroxytetradecanoyl)-D-glucosamine + Acetate (R04587, EC 3.5.1.108). Catalysed by UDP-3-O-[3-hydroxymyristoyl] N-acetylglucosamine deacetylase: HU825_09475.
Step 3: UDP-3-O-(3-hydroxytetradecanoyl)-D-glucosamine => UDP-2,3-bis(3-hydroxytetradecanoyl)glucosamine. UDP-3-O-(3-hydroxytetradecanoyl)-D-glucosamine + (3R)-3-Hydroxytetradecanoyl-[acyl-carrier protein] <=> UDP-2,3-bis(3-hydroxytetradecanoyl)glucosamine + Acyl-carrier protein (R04550, EC 2.3.1.191). Catalysed by UDP-3-O-[3-hydroxymyristoyl] glucosamine N-acyltransferase: lpxD (HU825_12495).
Step 4: UDP-2,3-bis(3-hydroxytetradecanoyl)glucosamine => Lipid X. UDP-2,3-bis(3-hydroxytetradecanoyl)glucosamine + H2O <=> UMP + Lipid X (R04549, EC 3.6.1.54). Catalysed by UDP-2,3-diacylglucosamine hydrolase: lpxH (HU825_16270).
Step 5: UDP-2,3-bis(3-hydroxytetradecanoyl)glucosamine + Lipid X => Lipid A disaccharide. UDP-2,3-bis(3-hydroxytetradecanoyl)glucosamine + Lipid X <=> UDP + Lipid A disaccharide (R04606, EC 2.4.1.182). Catalysed by lipid-A-disaccharide synthase: lpxB (HU825_12510).
Step 6: Lipid A disaccharide => 2,3,2'3'-Tetrakis(3-hydroxytetradecanoyl)-D-glucosaminyl-1,6-beta-D-glucosamine 1,4'-bisphosphate. ATP + Lipid A disaccharide <=> ADP + 2,3,2'3'-Tetrakis(3-hydroxytetradecanoyl)-D-glucosaminyl-1,6-beta-D-glucosamine 1,4'-bisphosphate (R04657, EC 2.7.1.130). Catalysed by tetraacyldisaccharide 4'-kinase: HU825_18150.
Step 7: 2,3,2'3'-Tetrakis(3-hydroxytetradecanoyl)-D-glucosaminyl-1,6-beta-D-glucosamine 1,4'-bisphosphate => 3-Deoxy-D-manno-octulosonyl-lipid IV(A). 2,3,2'3'-Tetrakis(3-hydroxytetradecanoyl)-D-glucosaminyl-1,6-beta-D-glucosamine 1,4'-bisphosphate + CMP-3-deoxy-D-manno-octulosonate <=> 3-Deoxy-D-manno-octulosonyl-lipid IV(A) + CMP (R04658, EC 2.4.99.12). Catalysed by 3-deoxy-D-manno-octulosonic-acid transferase: waaA (HU825_06920).
Step 8: 3-Deoxy-D-manno-octulosonyl-lipid IV(A) => KDO2-lipid IVA. 3-Deoxy-D-manno-octulosonyl-lipid IV(A) + CMP-3-deoxy-D-manno-octulosonate <=> KDO2-lipid IVA + CMP (R05074, EC 2.4.99.13). Catalysed by 3-deoxy-D-manno-octulosonic-acid transferase: waaA.
Step 9: KDO2-lipid IVA => Lauroyl-KDO2-lipid IV(A). Dodecanoyl-[acyl-carrier protein] + KDO2-lipid IVA <=> Lauroyl-KDO2-lipid IV(A) + Acyl-carrier protein (R05146, EC 2.3.1.241). Catalysed by Kdo2-lipid IVA lauroyltransferase/acyltransferase: HU825_18430, HU825_05230.
Step 10: Lauroyl-KDO2-lipid IV(A) => KDO2-lipid A. Reaction R05075. No gene is listed for this step.

[Further reactions]
Lipid IVB => Deacyl-lipid IVB. Lipid IVB + H2O <=> Deacyl-lipid IVB + (R)-3-Hydroxymyristic acid (R12198, EC 3.1.1.-). Catalysed by lipid A 3-O-deacylase: HU825_11420, HU825_01085.
2,3,2'3'-Tetrakis(3-hydroxytetradecanoyl)-D-glucosaminyl-1,6-beta-D-glucosamine 1,4'-bisphosphate => Deacyl-lipid IVA. 2,3,2'3'-Tetrakis(3-hydroxytetradecanoyl)-D-glucosaminyl-1,6-beta-D-glucosamine 1,4'-bisphosphate + H2O <=> Deacyl-lipid IVA + (R)-3-Hydroxymyristic acid (R12199, EC 3.1.1.-). Catalysed by lipid A 3-O-deacylase: HU825_11420, HU825_01085.
D-Arabinose 5-phosphate => 3-Deoxy-D-manno-octulosonate 8-phosphate. 3-Deoxy-D-manno-octulosonate 8-phosphate + Orthophosphate <=> Phosphoenolpyruvate + D-Arabinose 5-phosphate + H2O (R03254, EC 2.5.1.55). Catalysed by 2-dehydro-3-deoxyphosphooctonate aldolase (KDO 8-P synthase): kdsA (HU825_12540).
3-Deoxy-D-manno-octulosonate 8-phosphate => 3-Deoxy-D-manno-octulosonate. 3-Deoxy-D-manno-octulosonate 8-phosphate + H2O <=> 3-Deoxy-D-manno-octulosonate + Orthophosphate (R03350, EC 3.1.3.45). Catalysed by 3-deoxy-D-manno-octulosonate 8-phosphate phosphatase (KDO 8-P phosphatase): kdsC (HU825_09190).
3-Deoxy-D-manno-octulosonate => CMP-3-deoxy-D-manno-octulosonate. CTP + 3-Deoxy-D-manno-octulosonate <=> Diphosphate + CMP-3-deoxy-D-manno-octulosonate (R03351, EC 2.7.7.38). Catalysed by 3-deoxy-manno-octulosonate cytidylyltransferase (CMP-KDO synthetase): kdsB (HU825_18140).
Sedoheptulose 7-phosphate <=> D-glycero-beta-D-manno-Heptose 7-phosphate (R05645, EC 5.3.1.28). Catalysed by D-sedoheptulose 7-phosphate isomerase: HU825_09375.
D-glycero-beta-D-manno-Heptose 7-phosphate => D-glycero-beta-D-manno-Heptose 1,7-bisphosphate. ATP + D-glycero-beta-D-manno-Heptose 7-phosphate <=> ADP + D-glycero-beta-D-manno-Heptose 1,7-bisphosphate (R05646, EC 2.7.1.167). Catalysed by D-beta-D-heptose 7-phosphate kinase / D-beta-D-heptose 1-phosphate adenosyltransferase: hldE (HU825_03155).
D-glycero-beta-D-manno-Heptose 1,7-bisphosphate => D-glycero-beta-D-manno-Heptose 1-phosphate. D-glycero-beta-D-manno-Heptose 1,7-bisphosphate + H2O <=> D-glycero-beta-D-manno-Heptose 1-phosphate + Orthophosphate (R05647, EC 3.1.3.82). Catalysed by D-glycero-D-manno-heptose 1,7-bisphosphate phosphatase: gmhB (HU825_05210).
D-glycero-beta-D-manno-Heptose 1-phosphate => ADP-D-glycero-beta-D-manno-heptose. ATP + D-glycero-beta-D-manno-Heptose 1-phosphate <=> Diphosphate + ADP-D-glycero-beta-D-manno-heptose (R05644, EC 2.7.7.70). Catalysed by D-beta-D-heptose 7-phosphate kinase / D-beta-D-heptose 1-phosphate adenosyltransferase: hldE.
Sedoheptulose 7-phosphate <=> D-glycero-alpha-D-manno-Heptose 7-phosphate (R09769, EC 5.3.1.28). Catalysed by D-sedoheptulose 7-phosphate isomerase: HU825_09375.
D-glycero-alpha-D-manno-Heptose 1,7-bisphosphate => D-glycero-alpha-D-manno-Heptose 1-phosphate. D-glycero-alpha-D-manno-Heptose 1,7-bisphosphate + H2O <=> D-glycero-alpha-D-manno-Heptose 1-phosphate + Orthophosphate (R09771, EC 3.1.3.83). Catalysed by D-glycero-D-manno-heptose 1,7-bisphosphate phosphatase: gmhB.
Octadecanoyl-[acyl-carrier protein] + H. pylori KDO2-lipid IVA <=> Stearoyl-KDO2-lipid IVA + Acyl-carrier protein (R12193, EC 2.3.1.-). Catalysed by Kdo2-lipid IVA lauroyltransferase/acyltransferase: HU825_18430, HU825_05230.
D-Arabinose 5-phosphate <=> D-Ribulose 5-phosphate (R01530, EC 5.3.1.13). Catalysed by arabinose-5-phosphate isomerase: HU825_09195.
3-Deoxy-D-manno-octulosonyl-lipid IV(A) + CMP-3-deoxy-D-manno-octulosonate <=> Di[3-deoxy-D-manno-octulosonyl]-lipid IV(A) + CMP (R06285, EC 2.4.99.13). Catalysed by 3-deoxy-D-manno-octulosonic-acid transferase: waaA.

[Other genes on the map]
waaC (HU825_03225): lipopolysaccharide heptosyltransferase I [K02841; EC 2.4.99.23]
waaF (HU825_03230): lipopolysaccharide heptosyltransferase II [K02843; EC 2.4.99.24]
rfaP (HU825_03215): lipopolysaccharide core heptose(I) kinase RfaP [K02848; EC 2.7.1.235]
HU825_03220: glycosyltransferase family 4 protein [K02844; EC 2.4.1.-]
